Organism: Tripterygium wilfordii
Source: MapMan bin assignment (PLAZA 5.0)

Genes assigned to this bin (1):
- TWI18G1102

MapMan bin: RNA processing > pre-mRNA splicing > U12-type-intron-specific minor spliceosome > splicing factor (RBM48)
Identifier: 16.2.4.4
Parent bin: RNA processing > pre-mRNA splicing > U12-type-intron-specific minor spliceosome
